Lipoprotein biosynthesis (signal peptide cleavage) in Streptomyces luteolifulvus

Class: Protein modification. Proteins placed by automatic annotation (unreviewed entries).

Other members. Genes: lspA (F7R91_17955, A0A6H9V0A9)
